Glycolysis in Candidatus Roizmanbacteria bacterium

Genome GCA_016700135.1 (Other_Bacteria); 10 of 18 orthologous groups present.

- Hxk, Hexokinase (COG5026; EC 2.7.1.1): IPM65_04825 (QQS43447.1, 357 aa)
  a D-hexose + ATP = a D-hexose 6-phosphate + ADP + H(+)
- Pgi, Glucose-6-phosphate isomerase (COG0166; EC 5.3.1.9): IPM65_02750 (QQS44492.1, 428 aa)
  alpha-D-glucose 6-phosphate = beta-D-fructose 6-phosphate
- RbsK, 6-phosphofructokinase, ribokinase family (COG0524; EC 2.7.1.11): IPM65_04220 (QQS43338.1, 275 aa), IPM65_05095 (QQS43499.1, 313 aa), IPM65_05785 (QQS43629.1, 304 aa)
  beta-D-fructose 6-phosphate + ATP = beta-D-fructose 1,6-bisphosphate + ADP + H(+)
- FbaB, Fructose bisphosphate aldolase, class IA (COG1830; EC 4.1.2.13): IPM65_01530 (QQS44260.1, 300 aa)
  beta-D-fructose 1,6-bisphosphate = D-glyceraldehyde 3-phosphate + dihydroxyacetone phosphate
- TpiA, Triosephosphate isomerase (COG0149; EC 5.3.1.1): IPM65_06520 (QQS43760.1, 224 aa)
  D-glyceraldehyde 3-phosphate = dihydroxyacetone phosphate
- GapA, Glyceraldehyde-3-phosphate dehydrogenase (COG0057; EC 1.2.1.12): IPM65_01535 (QQS44261.1, 336 aa)
  D-glyceraldehyde 3-phosphate + phosphate + NAD(+) = (2R)-3-phospho-glyceroyl phosphate + NADH + H(+)
- Pgk, 3-phosphoglycerate kinase (COG0126; EC 2.7.2.3): IPM65_01540 (QQS44262.1, 396 aa)
  (2R)-3-phosphoglycerate + ATP = (2R)-3-phospho-glyceroyl phosphate + ADP
- GpmA, Phosphoglycerate mutase, BPG-dependent (COG0588; EC 5.4.2.11): IPM65_03250 (QQS44590.1, 210 aa)
  (2R)-2-phosphoglycerate = (2R)-3-phosphoglycerate
- Eno, Enolase (COG0148; EC 4.2.1.11): IPM65_03265 (QQS44714.1, 418 aa)
  (2R)-2-phosphoglycerate = phosphoenolpyruvate + H2O
- PykF, Pyruvate kinase (COG0469; EC 2.7.1.40): IPM65_05105 (QQS43501.1, 474 aa)
  pyruvate + ATP = phosphoenolpyruvate + ADP + H(+)
Not found in this genome: Glk (COG0837), OxdD (COG2140), PfkA (COG0205), Pfk2 (COG4809), Fba (COG0191), Fba1 (COG3588), GpmI (COG0696), ApgM (COG3635)
